Organism: Morus notabilis
Source: PlantRegMap
Method: promoter scan with the factor's binding motif, no further support

Genes with the motif in their promoter (446):
GDSL, L484_000044, L484_000332, L484_000337, L484_000421, L484_000429, L484_000480, L484_000504, L484_000541, L484_000602, L484_000677, L484_000698, L484_000744, L484_000765, L484_000778, L484_000794, L484_000890, L484_000903, L484_000934, L484_001027, L484_001141, L484_001273, L484_001390, L484_001409, L484_001433,
L484_001494, L484_001550, L484_001919, L484_001941, L484_001952, L484_001966, L484_002014, L484_002040, L484_002068, L484_002171, L484_002192, L484_002259, L484_002260, L484_002283, L484_002305, L484_002313, L484_002386, L484_002510, L484_002667, L484_002697, L484_002906, L484_003211, L484_003281, L484_003346, L484_003460,
L484_003469, L484_003494, L484_003640, L484_003673, L484_003688, L484_003808, L484_003810, L484_003819, L484_003831, L484_003985, L484_004037, L484_004118, L484_004189, L484_004195, L484_004228, L484_004231, L484_004308, L484_004328, L484_004392, L484_004476, L484_004485, L484_004571, L484_004572, L484_004579, L484_004638,
L484_004639, L484_004856, L484_004858, L484_004928, L484_005029, L484_005143, L484_005183, L484_005200, L484_005235, L484_005414, L484_005429, L484_005440, L484_005458, L484_005464, L484_005470, L484_005500, L484_005564, L484_005565, L484_005614, L484_005642, L484_005655, L484_005709, L484_005825, L484_005856, L484_005926,
L484_006056, L484_006114, L484_006202, L484_006256, L484_006307, L484_006359, L484_006361, L484_006363, L484_006394, L484_006560, L484_006580, L484_006618, L484_006699, L484_006822, L484_006879, L484_006918, L484_006980, L484_007190, L484_007238, L484_007311, L484_007390, L484_007438, L484_007439, L484_007665, L484_007692,
L484_007813, L484_007919, L484_007948, L484_008023, L484_008197, L484_008198, L484_008295, L484_008312, L484_008339, L484_008364, L484_008435, L484_008607, L484_008647, L484_008681, L484_008692, L484_008707, L484_008733, L484_008757, L484_008961, L484_009008, L484_009029, L484_009131, L484_009214, L484_009307, L484_009340,
L484_009428, L484_009456, L484_009627, L484_009659, L484_009709, L484_009720, L484_009801, L484_009863, L484_009874, L484_009935, L484_009976, L484_010051, L484_010120, L484_010126, L484_010241, L484_010261, L484_010282, L484_010295, L484_010344, L484_010421, L484_010446, L484_010487, L484_010554, L484_010645, L484_010658,
L484_010709, L484_010816, L484_010828, L484_010963, L484_011052, L484_011057, L484_011087, L484_011229, L484_011249, L484_011382, L484_011422, L484_011567, L484_011749, L484_011851, L484_011879, L484_011880, L484_011987, L484_012040, L484_012090, L484_012145, L484_012257, L484_012300, L484_012301, L484_012303, L484_012316,
L484_012376, L484_012455, L484_012459, L484_012480, L484_012512, L484_012588, L484_012624, L484_012670, L484_012677, L484_012728, L484_012767, L484_012975, L484_013078, L484_013106, L484_013323, L484_013325, L484_013327, L484_013328, L484_013344, L484_013411, L484_013464, L484_013484, L484_013498, L484_013575, L484_013621,
L484_013643, L484_013721, L484_013982, L484_014096, L484_014182, L484_014258, L484_014312, L484_014326, L484_014454, L484_014460, L484_014572, L484_014648, L484_014760, L484_014848, L484_014964, L484_014966, L484_014999, L484_015003, L484_015005, L484_015010, L484_015059, L484_015064, L484_015109, L484_015346, L484_015557,
L484_015631, L484_015731, L484_015776, L484_015812, L484_015979, L484_016016, L484_016125, L484_016416, L484_016526, L484_016547, L484_016637, L484_016737, L484_016745, L484_016799, L484_016959, L484_016966, L484_017020, L484_017041, L484_017073, L484_017277, L484_017328, L484_017329, L484_017341, L484_017578, L484_017585,
L484_017621, L484_017628, L484_017720, L484_017963, L484_017965, L484_017968, L484_018001, L484_018061, L484_018122, L484_018188, L484_018210, L484_018255, L484_018298, L484_018323, L484_018486, L484_018606, L484_018674, L484_018707, L484_018810, L484_019026, L484_019079, L484_019090, L484_019201, L484_019305, L484_019324,
L484_019335, L484_019337, L484_019400, L484_019409, L484_019433, L484_019498, L484_019553, L484_019562, L484_019563, L484_019825, L484_019890, L484_019903, L484_019929, L484_020220, L484_020241, L484_020250, L484_020280, L484_020359, L484_020573, L484_020640, L484_020678, L484_020679, L484_020692, L484_020693, L484_020706,
L484_020739, L484_020750, L484_020791, L484_020859, L484_020881, L484_021028, L484_021089, L484_021097, L484_021239, L484_021493, L484_021717, L484_021765, L484_021795, L484_021822, L484_021836, L484_021837, L484_021845, L484_021937, L484_021952, L484_022021, L484_022142, L484_022252, L484_022303, L484_022400, L484_022408,
L484_022555, L484_022668, L484_022738, L484_022825, L484_022827, L484_022846, L484_022982, L484_023054, L484_023055, L484_023151, L484_023190, L484_023223, L484_023253, L484_023367, L484_023375, L484_023471, L484_023476, L484_023502, L484_023541, L484_023711, L484_023776, L484_023827, L484_023884, L484_023914, L484_023937,
L484_024070, L484_024184, L484_024280, L484_024362, L484_024482, L484_024495, L484_024533, L484_024550, L484_024551, L484_024583, L484_024596, L484_024606, L484_024634, L484_024723, L484_024736, L484_024777, L484_024947, L484_025014, L484_025038, L484_025137, L484_025147, L484_025160, L484_025172, L484_025243, L484_025252,
L484_025270, L484_025287, L484_025298, L484_025301, L484_025326, L484_025343, L484_025445, L484_025532, L484_025594, L484_025595, L484_025792, L484_025869, L484_026039, L484_026044, L484_026055, L484_026113, L484_026147, L484_026196, L484_026197, L484_026229, L484_026272, L484_026303, L484_026375, L484_026390, L484_026423,
L484_026516, L484_026576, L484_026695, L484_026696, L484_026720, L484_026804, L484_026933, L484_027150, L484_027187, L484_027273, L484_027452, L484_027517, L484_027597, L484_027700, L484_027789, L484_027795, L484_027997, L484_028063, L484_028105, Major, Retrovirus-related

Regulon: L484_022972 targets
